Pyridoxal 5'-phosphate biosynthesis in Bifidobacterium apri

Class: Cofactor biosynthesis. Proteins placed by automatic annotation (unreviewed entries).

Member: pyridoxal 5'-phosphate synthase (glutamine hydrolyzing) (EC 4.3.3.6). Genes: pdxS (DSM100238_1845, A0A6A2W052)
  aldehydo-D-ribose 5-phosphate + D-glyceraldehyde 3-phosphate + L-glutamine = pyridoxal 5'-phosphate + L-glutamate + phosphate + 3 H2O + H(+) [RHEA:31507]
Member: pyridoxal 5'-phosphate synthase (glutamine hydrolyzing) (EC 4.3.3.6); glutaminase (EC 3.5.1.2). Genes: pdxT (DSM100238_1844, A0A6A2V6D9)
  aldehydo-D-ribose 5-phosphate + D-glyceraldehyde 3-phosphate + L-glutamine = pyridoxal 5'-phosphate + L-glutamate + phosphate + 3 H2O + H(+) [RHEA:31507]
  L-glutamine + H2O = L-glutamate + NH4(+) [RHEA:15889]
